Peroxisome - Desulfovibrio mangrovi
KEGG pathway psyf04146
Organism: Desulfovibrio mangrovi (Prokaryotes > Bacteria > Thermodesulfobacteriota > Desulfovibrio)
Derived from the reference map by orthology, which does not show that the pathway is active here.
Only part of this genome's gene assignments is listed here.
Class: Cellular Processes > Transport and catabolism

[Genes]
* icd (N1030_11085): NADP-dependent isocitrate dehydrogenase [K00031; EC 1.1.1.42]
* N1030_04220: long-chain fatty acid--CoA ligase [K01897; EC 6.2.1.3]
* N1030_10530: AMP-binding protein [K01897; EC 6.2.1.3]
* N1030_11160: AMP-binding protein [K01897; EC 6.2.1.3]
